Organism: Homo sapiens

Predicted complexes listed under this subunit:
- [this subunit], SFXN5 [hu.MAP3]

Subunit: TMEM108